Organism: Arabidopsis thaliana
Source: MapMan bin assignment (PLAZA 5.0)

Genes assigned to this bin (4):
- AT3G45850 (P-loop containing nucleoside triphosphate hydrolases superfamily protein)
- AT2G36200 (P-loop containing nucleoside triphosphate hydrolases superfamily protein)
- AT2G28620 (P-loop containing nucleoside triphosphate hydrolases superfamily protein)
- AT2G37420 (ATP binding microtubule motor family protein)

MapMan bin: Cytoskeleton organisation > microtubular network > Kinesin microtubule-based motor protein activities > motor protein (Kinesin-5)
Identifier: 20.1.3.4
Parent bin: Cytoskeleton organisation > microtubular network > Kinesin microtubule-based motor protein activities
